Triacylglycerol biosynthesis in Photobacterium lutimaris

Class: Glycerolipid metabolism. Proteins placed by automatic annotation (unreviewed entries).

Member: diacylglycerol O-acyltransferase (EC 2.3.1.20). Genes: C9I99_09425 (A0A2T3IZS7)
  an acyl-CoA + a 1,2-diacyl-sn-glycerol = a triacyl-sn-glycerol + CoA [RHEA:10868]
